MapMan bin: Lipid metabolism > lipid degradation > fatty acid degradation > glyoxylate cycle > aconitase
Species: Zea mays
Database: MapMan bin assignment (PLAZA 5.0)
Identifier: 5.7.3.6.2
Parent bin: Lipid metabolism > lipid degradation > fatty acid degradation > glyoxylate cycle

Genes assigned to this bin (7):
LOC100281040, LOC103646899, LOC100304315, LOC103632730, LOC100304277, LOC103647708, LOC100216599
